Folate Metabolism in Borreliella spielmanii A14S
Subsystem of EMBL GEMs Borreliella spielmanii A14S, a genome-scale metabolic model of Borreliella spielmanii A14S. It holds 8 reactions and 2 genes.
The model file names no subsystems; reactions are grouped by the subsystem or pathway that their identifiers have in BiGG, VMH, KEGG or MetaCyc, so a group may be only a fragment of its pathway.

1. Dihydrofolate reductase (DHFOR2)
   7,8-Dihydrofolate + Nicotinamide adenine dinucleotide phosphate <-> Nicotinamide adenine dinucleotide phosphate - reduced + Folate  (cytosol)

2. 5 formethyltetrahydrofolate cyclo ligase (FTHFCL), EC 6.3.3.2
   5-Formyltetrahydrofolate + ATP -> ADP + 5,10-Methenyltetrahydrofolate + Phosphate  (cytosol)

3. Methenyltetrahydrofolate cyclohydrolase (MTHFC), EC 3.5.4.9
   H2O + 5,10-Methenyltetrahydrofolate <-> 10-Formyltetrahydrofolate + H+  (cytosol)
   Genes: WP_006434141.1

4. Formyltetrahydrofolate deformylase (FTHFD), EC 3.5.1.10
   10-Formyltetrahydrofolate + H2O -> Formate + H+ + 5,6,7,8-Tetrahydrofolate  (cytosol)

5. Formate-tetrahydrofolate ligase (FTHFLi), EC 6.3.4.3
   ATP + Formate + 5,6,7,8-Tetrahydrofolate -> 10-Formyltetrahydrofolate + ADP + Phosphate  (cytosol)
   Genes: WP_006434141.1

6. Glycine Cleavage System (GLYCL), EC 2.1.2.10
   Glycine + Nicotinamide adenine dinucleotide + 5,6,7,8-Tetrahydrofolate -> CO2 + 5,10-Methylenetetrahydrofolate + Nicotinamide adenine dinucleotide - reduced + Ammonium  (cytosol)

7. Methylenetetrahydrofolate dehydrogenase (NADP) (MTHFD), EC 1.5.1.5
   5,10-Methylenetetrahydrofolate + Nicotinamide adenine dinucleotide phosphate <-> 5,10-Methenyltetrahydrofolate + Nicotinamide adenine dinucleotide phosphate - reduced  (cytosol)
   Genes: WP_006434141.1

8. Tetrahydrofolate aminomethyltransferase (THFAT), EC 2.1.2.10
   H2O + 5,10-Methenyltetrahydrofolate -> 5-Formyltetrahydrofolate + H+  (cytosol)
   Genes: WP_006433912.1

Genes: WP_006434141.1, WP_006433912.1